superpathway of phylloquinol biosynthesis

Organism: Brassica rapa FPsc
Source: Brapa_FPscCyc table of 20180702 (computationally predicted pathway/genome database)

Reaction steps:
[geranylgeranyl diphosphate biosynthesis]
1. (2E,6E)-farnesyl diphosphate + 3-methylbut-3-en-1-yl diphosphate => geranylgeranyl diphosphate + diphosphate (EC 2.5.1.29; FARNESYLTRANSTRANSFERASE-RXN)
   enzyme: geranylgeranyl diphosphate synthase, encoded by Brara.A00007, Brara.A00190, Brara.C03530, Brara.C03775, Brara.D01424, Brara.E02189, Brara.E02672, Brara.F01193, Brara.G03590, Brara.H01695, Brara.I01092, Brara.I04518, Brara.K00702, Brara.K01292
[phytyl diphosphate biosynthesis]
2. geranylgeranyl diphosphate + NADPH + H+ => dihydrogeranylgeranyl diphosphate + NADP+ (EC 1.3.1; RXN-7658)
   enzyme: geranylgeranyl diphosphate reductase, encoded by Brara.B02126, Brara.G03173
3. dihydrogeranylgeranyl diphosphate + NADPH + H+ => tetrahydrogeranylgeranyl diphosphate + NADP+ (EC 1.3.1; RXN-7659)
   enzyme: dihydrogeranylgeranyl diphosphate reductase, encoded by Brara.B02126, Brara.G03173
4. tetrahydrogeranylgeranyl diphosphate + NADPH + H+ => phytyl diphosphate + NADP+ (EC 1.3.1; RXN-7660)
   enzyme: tetrahydrogeranylgeranyl diphosphate reductase, encoded by Brara.B02126, Brara.G03173
[1,4-dihydroxy-2-naphthoate biosynthesis]
5. chorismate => isochorismate (EC 5.4.4.2; ISOCHORSYN-RXN)
   enzyme: isochorismate synthase, encoded by Brara.B02138, Brara.F01309, Brara.G02263, Brara.G03161, Brara.H02397
6. H+ + isochorismate + 2-oxoglutarate => (1R,2S,5S,6S)-2-succinyl-5-enolpyruvyl-6-hydroxycyclohex-3-ene-1-carboxylate + CO2 (EC 2.2.1.9; 2.5.1.64-RXN)
   enzyme: 2-succinyl-5-enolpyruvyl-6-hydroxy-3-cyclohexene-1-carboxylate synthase, encoded by Brara.B01825
7. (1R,2S,5S,6S)-2-succinyl-5-enolpyruvyl-6-hydroxycyclohex-3-ene-1-carboxylate => (1R,6R)-6-hydroxy-2-succinylcyclohexa-2,4-diene-1-carboxylate + pyruvate (EC 4.2.99.20; RXN-9310)
   enzyme: (1R,6R)-2-succinyl-6-hydroxy-2,4-cyclohexadiene-1-carboxylate synthase, encoded by Brara.B01825
8. (1R,6R)-6-hydroxy-2-succinylcyclohexa-2,4-diene-1-carboxylate => 2-succinylbenzoate + H2O (EC 4.2.1.113; O-SUCCINYLBENZOATE-COA-SYN-RXN)
   enzyme: o-succinylbenzoate synthase, encoded by Brara.B01825
9. 2-succinylbenzoate + coenzyme A + ATP => 4-(2'-carboxyphenyl)-4-oxobutyryl-CoA + AMP + diphosphate (EC 6.2.1.26; O-SUCCINYLBENZOATE-COA-LIG-RXN)
   enzyme: o-succinylbenzoate—CoA ligase, encoded by Brara.I02803
10. H+ + 4-(2'-carboxyphenyl)-4-oxobutyryl-CoA => 1,4-dihydroxy-2-naphthoyl-CoA + H2O (EC 4.1.3.36; NAPHTHOATE-SYN-RXN)
   enzyme: 1,4-dihydroxy-2-naphthoyl-CoA synthase, encoded by Brara.I01589
11. 1,4-dihydroxy-2-naphthoyl-CoA + H2O => H+ + 1,4-dihydroxy-2-naphthoate + coenzyme A (EC 3.1.2.28; RXN-9311)
   enzyme: 1,4-dihydroxy-2-naphthoyl-CoA hydrolase, encoded by Brara.B01825, Brara.B03282, Brara.E01923, Brara.F00436, Brara.F02962, Brara.H00364
[phylloquinol biosynthesis]
12. 1,4-dihydroxy-2-naphthoate + an oxidized electron carrier => 2-carboxy-1,4-naphthoquinone + a reduced two electron carrier (RXN-17066)
   no enzyme is linked to this step in the database
13. 2-carboxy-1,4-naphthoquinone + phytyl diphosphate + H+ => demethylphylloquinone + diphosphate + CO2 (EC 2.5.1.130; RXN-7568)
   enzyme: 1,4-dihydroxy-2-naphthoate phytyltransferase, encoded by Brara.A02484
14. demethylphylloquinone + NADPH + H+ => demethylphylloquinol + NADP+ (EC 1.6.5.12; RXN-17007)
   no enzyme is linked to this step in the database
15. S-adenosyl-L-methionine + demethylphylloquinol => phylloquinol + S-adenosyl-L-homocysteine + H+ (EC 2.1.1.329; RXN-7569)
   enzyme: demethylphylloquinol methyltransferase, encoded by Brara.A03129, Brara.B01382, Brara.H02212

Genes (33): Brara.A00007, Brara.A00190, Brara.C03530, Brara.C03775, Brara.D01424, Brara.E02189, Brara.E02672, Brara.F01193, Brara.G03590, Brara.H01695, Brara.I01092, Brara.I04518, Brara.K00702, Brara.K01292, Brara.B02126, Brara.G03173, Brara.B02138, Brara.F01309, Brara.G02263, Brara.G03161, Brara.H02397, Brara.B01825, Brara.I02803, Brara.I01589, Brara.B03282, Brara.E01923, Brara.F00436, Brara.F02962, Brara.H00364, Brara.A02484, Brara.A03129, Brara.B01382, Brara.H02212

Identifier: PWY-5863
Synonyms: superpathway of phylloquinone biosynthesis
Pathway class: Phylloquinol Biosynthesis
Sub-pathways: geranylgeranyl diphosphate biosynthesis; phytyl diphosphate biosynthesis; 1,4-dihydroxy-2-naphthoate biosynthesis; phylloquinol biosynthesis
Linked pathways: (2E,6E)-farnesyl diphosphate -> trans, trans-farnesyl diphosphate biosynthesis; chorismate -> chorismate biosynthesis I

Summary (from the reference record of this pathway):
General Background: Phylloquinone (vitamin K1, 2-methyl-3-phytyl-1,4-naphthoquinone) acts as the electron transfer cofactor A1 of photosystem I (PS I) in higher plants and cyanobacteria. In non-photosynthetic microbes the very similar compound a menaquinone plays an essential role in several anaerobic electron transport systems [PMID 8626063]. The chemical structure of menaquinone (vitamin K2) exhibits a partly unsaturated side chain consisting most often 7 prenyl units, whereas phylloquinone consists of a mostly saturated phytyl side chain of 4 units [PMID 15686525]. The biosynthesis of phylloquinone was studied in detail in the cyanobacterium Synechocystis sp. PCC 6803 and the genes encoding enzymes of this pathway were identified by comparison with genes encoding enzymes of the menaquinone biosynthetic pathway in Escherichia coli (see menaquinol-8 biosynthesis) [PMID 8626063]. With the isolation and functional confirmation of the homolog genes in Synechocystis encoding for MONOMER-13822, MONOMER-13896 [PMID 10722690], demethylphylloquinol methyltransferase [PMID 11772039], MONOMER-13897 and O-succinylbenzoate synthase, most of the enzymatic steps of the phylloquinone bisoynthesis have been determined and proven to be highly identical with those in the menaquinone biosynthesis. The biosynthesis of certain components of the multienzyme complex PS I (such as phylloquinone) in cyanobacteria and plants have been found to follow analogous routes, including corresponding enzymatic activities, reflecting the phylogenetic origin of PS I in photosynthetic microbes. About this Pathway: The enzymatic steps involved in the biosynthesis of phylloquinone in cyanobacteria and plants are almost identical to the biosynthetic route leading to the microbial complement menaquinone. The discernible step between phylloquinone and menaquinone biosynthesis is the prenylation of 1,4-dihydroxy-2-naphthoate (DHNA). The DHNA phytyltransferase catalyzes the attachment of a C-20 phytyl side chain leading to demethylphylloquinone [PMID 15686525], whereas microbial DHNA prenyltransferases attache a multiprenyl side chain, forming demethylmenaquinones. The length of the side chain varies among different species. It has been found that phylloquinone is not absolutely required for efficient electron transfer in PS I [PMID 10722690]. At least in Synechocystis sp. PCC 6803, benzoquinones such as plastoquinone-9, which usually act as secondary electron acceptors in PS II [PMID 11470786, 15681848], can efficiently replace phylloquinone in the A1-site of PS I as a one-electron cofactor. However, as shown in both Arabidopsis and Synechocystis sp. PCC 6803 mutants, the deficiency of phylloquinone causes distortions in the thylakoid structure of chloroplasts, decreases the content of PS I, and affects the functionality of PS II [PMID 15686525].
